Vitamin B6 metabolism in Pyrobaculum calidifontis (strain JCM 11548 / VA1)
Subsystem of Path2Models BMID000000140479, a genome-scale metabolic model of Pyrobaculum calidifontis (strain JCM 11548 / VA1). It holds 2 reactions and 3 genes.
The model assigns no subsystems; reactions are grouped by the KEGG pathway of their KEGG reaction, so a group may be only a fragment of its pathway. Arrows are two-way because the pipeline did not curate directions.

reaction | equation | compartment | EC | gene rule | PMID
MNXR60414_i: Pyridoxal 5-phosphate synthase | H(+) + pyridoxal 5'-phosphate + 3 H2O + L-glutamate + phosphate ⇌ D-ribulose 5-phosphate(2-) + L-glutamine zwitterion + D-glyceraldehyde 3-phosphate | intracellular | 4.3.3.6 | pdxT [Pcal_0209] or pdxS [Pcal_0210] | -
MNXR239_i: O-Phospho-4-hydroxy-L-threonine phospho-lyase (adding water) | H2O + 4-(phosphonooxy)-L-threonine ⇌ 4-hydroxy-L-threonine + phosphate | intracellular | 4.2.3.1 | thrC [Pcal_0375] | -

Genes: pdxT, pdxS, thrC